Pathway: Penicillin and cephalosporin biosynthesis - Acidipropionibacterium virtanenii
KEGG pathway acij00311
Organism: Acidipropionibacterium virtanenii (Prokaryotes > Bacteria > Actinomycetota > Acidipropionibacterium)
Genes are placed on KEGG's reference pathway by orthology. The organism may not use every step.
Class: Metabolism > Biosynthesis of other secondary metabolites

Penicillins (Penams) and cephalosporins (cephems) are beta-lactam antibiotics containing 6-aminopenicillanate (6-APA) and 7-aminocephalosporanate (7-ACA) nuclei, respectively. 6-APA and 7-ACA are key intermediates for a variety of semisynthetic penicillin and cephalosporin derivatives. Penicillins are produced only by fungi, while cephalosporins (including cephamycins) are produced by fungi and bacteria. Both antibiotics are synthesized from L-2-aminoadipate, L-cysteine and L-valine through a common pathway. It starts with the condensation of these three amino acids by the non-ribosomal peptide synthetase to form the tripeptide delta-(L-2-aminoadipyl)-L-cysteinyl-D-valine (ACV). The linear ACV tripeptide is then converted to bicyclic isopenicillin N by isopenicillin N synthase, in which the beta-lactam ring is formed. Isopenicillin N is the branch point of penicillin and cephalosporin pathways.

Reactions:
- Cephalosporin C => Deacetylcephalosporin C. Cephalosporin C + H2O <=> Deacetylcephalosporin C + Acetate (R03062, EC 3.1.1.41). Catalysed by cephalosporin-C deacetylase: axeA (JS278_00650).
- Penicillin => Penicilloic acid. Penicillin + H2O <=> Penicilloic acid (R06363, EC 3.5.2.6). Catalysed by beta-lactamase class A: JS278_00640, JS278_00642.
